# DNA replication - Luteibacter aegosomatis
KEGG pathway laeg03030
Organism: Luteibacter aegosomatis (Prokaryotes > Bacteria > other Gammaproteobacteria > Luteibacter)
Derived from the reference map by orthology, which does not show that the pathway is active here.
Only part of this genome's gene assignments is listed here.
Class: Genetic Information Processing > Replication and repair

A complex network of interacting proteins and enzymes is required for DNA replication. Generally, DNA replication follows a multistep enzymatic pathway. At the DNA replication fork, a DNA helicase (DnaB or MCM complex) precedes the DNA synthetic machinery and unwinds the duplex parental DNA in cooperation with the SSB or RPA. On the leading strand, replication occurs continuously in a 5 to 3 direction, whereas on the lagging strand, DNA replication occurs discontinuously by synthesis and joining of short Okazaki fragments. In prokaryotes, the leading strand replication apparatus consists of a DNA polymerase (pol III core), a sliding clamp (beta), and a clamp loader (gamma delta complex). The DNA primase (DnaG) is needed to form RNA primers. Normally, during replication of the lagging-strand DNA template, an RNA primer is removed either by an RNase H or by the 5 to 3 exonuclease activity of DNA pol I, and the DNA ligase joins the Okazaki fragments. In eukaryotes, three DNA polymerases (alpha, delta, and epsilon) have been identified. DNA primase forms a permanent complex with DNA polymerase alpha. PCNA and RFC function as a clamp and a clamp loader. FEN 1 and RNase H1 remove the RNA from the Okazaki fragments and DNA ligase I joins the DNA.

## Genes
- ligA (L2Y94_09405): DNA ligase (NAD+) [K01972; EC 6.5.1.2]
- dnaG (L2Y94_02090): DNA primase [K02316; EC 2.7.7.101]
- polA (L2Y94_18600): DNA polymerase I [K02335; EC 2.7.7.7]
- dnaE (L2Y94_16305): DNA polymerase III subunit alpha [K02337; EC 2.7.7.7]
- dnaN (L2Y94_00010): DNA polymerase III subunit beta [K02338; EC 2.7.7.7]
- L2Y94_05080: DNA polymerase III subunit chi [K02339; EC 2.7.7.7]
- holA (L2Y94_16445): DNA polymerase III subunit delta [K02340; EC 2.7.7.7]
- holB (L2Y94_14095): DNA polymerase III subunit delta' [K02341; EC 2.7.7.7]
- dnaQ (L2Y94_14455): DNA polymerase III subunit epsilon [K02342; EC 2.7.7.7]
- dnaX (L2Y94_14210): DNA polymerase III subunit gamma/tau [K02343; EC 2.7.7.7]
- ssb (L2Y94_05535): single-strand DNA-binding protein [K03111]
- ssb (L2Y94_17590): single-strand DNA-binding protein [K03111]
- rnhA (L2Y94_14460): ribonuclease HI [K03469; EC 3.1.26.4]
- rnhB (L2Y94_05220): ribonuclease HII [K03470; EC 3.1.26.4]
